L-kynurenine degradation in Cystobacter ferrugineus

Class: Amino-acid degradation. Proteins placed by automatic annotation (unreviewed entries).

Sub-pathway: L-alanine and anthranilate from L-kynurenine
Step 1 of 1: kynureninase (EC 3.7.1.3). Genes: kynU (BON30_34800, A0A1L9B258)
  L-kynurenine + H2O = anthranilate + L-alanine + H(+) [RHEA:16813]
  3-hydroxy-L-kynurenine + H2O = 3-hydroxyanthranilate + L-alanine + H(+) [RHEA:25143]
